# Histidine metabolism - Bathycoccus prasinos
KEGG pathway bpg00340
Organism: Bathycoccus prasinos (Eukaryotes > Plants > Green algae > Mamiellophyceae)
Projected from a reference pathway through KEGG orthologs, so not all of it need apply to this organism.
Class: Metabolism > Amino acid metabolism

[Histidine biosynthesis, PRPP => histidine (module M00026, partly present)]
1. 5-Phospho-alpha-D-ribose 1-diphosphate <=> 1-(5-Phospho-D-ribosyl)-ATP. 1-(5-Phospho-D-ribosyl)-ATP + Diphosphate <=> ATP + 5-Phospho-alpha-D-ribose 1-diphosphate (R01071, EC 2.4.2.17). Catalysed by ATP phosphoribosyltransferase: Bathy01g01900.
2. 1-(5-Phospho-D-ribosyl)-ATP => Phosphoribosyl-AMP. 1-(5-Phospho-D-ribosyl)-ATP + H2O <=> Phosphoribosyl-AMP + Diphosphate (R04035, EC 3.6.1.31). Catalysed by phosphoribosyl-AMP cyclohydrolase / phosphoribosyl-ATP pyrophosphohydrolase: Bathy03g01470.
3. Phosphoribosyl-AMP => 5-(5-Phospho-D-ribosylaminoformimino)-1-(5-phosphoribosyl)-imidazole-4-carboxamide. Phosphoribosyl-AMP + H2O <=> 5-(5-Phospho-D-ribosylaminoformimino)-1-(5-phosphoribosyl)-imidazole-4-carboxamide (R04037, EC 3.5.4.19). Catalysed by phosphoribosyl-AMP cyclohydrolase / phosphoribosyl-ATP pyrophosphohydrolase: Bathy03g01470.
4. 5-(5-Phospho-D-ribosylaminoformimino)-1-(5-phosphoribosyl)-imidazole-4-carboxamide <=> N-(5'-Phospho-D-1'-ribulosylformimino)-5-amino-1-(5''-phospho-D-ribosyl)-4-imidazolecarboxamide (R04640, EC 5.3.1.16). Catalysed by phosphoribosylformimino-5-aminoimidazole carboxamide ribotide isomerase: Bathy17g00440.
5. N-(5'-Phospho-D-1'-ribulosylformimino)-5-amino-1-(5''-phospho-D-ribosyl)-4-imidazolecarboxamide => D-erythro-1-(Imidazol-4-yl)glycerol 3-phosphate. N-(5'-Phospho-D-1'-ribulosylformimino)-5-amino-1-(5''-phospho-D-ribosyl)-4-imidazolecarboxamide + L-Glutamine <=> D-erythro-1-(Imidazol-4-yl)glycerol 3-phosphate + 1-(5'-Phosphoribosyl)-5-amino-4-imidazolecarboxamide + L-Glutamate (R04558, EC 4.3.2.10). Catalysed by imidazole glycerol-phosphate synthase: Bathy18g01500.
6. D-erythro-1-(Imidazol-4-yl)glycerol 3-phosphate => 3-(Imidazol-4-yl)-2-oxopropyl phosphate. Reaction R03457. No gene is listed for this step.
7. 3-(Imidazol-4-yl)-2-oxopropyl phosphate <=> L-Histidinol phosphate. L-Histidinol phosphate + 2-Oxoglutarate <=> 3-(Imidazol-4-yl)-2-oxopropyl phosphate + L-Glutamate (R03243, EC 2.6.1.9). Catalysed by histidinol-phosphate aminotransferase: HPA1 (Bathy14g02340).
8. L-Histidinol phosphate => L-Histidinol. L-Histidinol phosphate + H2O <=> L-Histidinol + Orthophosphate (R03013, EC 3.1.3.15). Catalysed by inositol-phosphate phosphatase / L-galactose 1-phosphate phosphatase / histidinol-phosphatase: Bathy03g03320.
9. L-Histidinol => L-Histidinal. L-Histidinol + NAD+ <=> L-Histidinal + NADH + H+ (R03012, EC 1.1.1.23). Catalysed by histidinol dehydrogenase: Bathy15g01800.
10. L-Histidinal => L-Histidine. L-Histidinal + H2O + NAD+ <=> L-Histidine + NADH + H+ (R01163, EC 1.1.1.23). Catalysed by histidinol dehydrogenase: Bathy15g01800.

[Further reactions]
- L-Glutamate + L-Cysteine => gamma-L-Glutamyl-L-cysteine. ATP + L-Glutamate + L-Cysteine <=> ADP + Orthophosphate + gamma-L-Glutamyl-L-cysteine (R00894, EC 6.3.2.2). Catalysed by glutamate---cysteine ligase: Bathy05g04460.
- Imidazole-4-acetaldehyde => Imidazole-4-acetate. Imidazole-4-acetaldehyde + NAD+ + H2O <=> Imidazole-4-acetate + NADH + H+ (R04065, EC 1.2.1.3). Catalysed by aldehyde dehydrogenase (NAD+): Bathy01g03690, Bathy02g04820.
- Carnosine => beta-Alanyl-N(pi)-methyl-L-histidine. S-Adenosyl-L-methionine + Carnosine <=> S-Adenosyl-L-homocysteine + beta-Alanyl-N(pi)-methyl-L-histidine (R02144, EC 2.1.1.22). Catalysed by carnosine N-methyltransferase: Bathy13g01790.
